EMBL GEMs Chryseobacterium frigidisoli DSM 26000: Glycolysis / Gluconeogenesis
Organism: Chryseobacterium frigidisoli DSM 26000
21 reactions and 28 genes.
The model file names no subsystems; reactions are grouped by the subsystem or pathway that their identifiers have in BiGG, VMH, KEGG or MetaCyc, so a group may be only a fragment of its pathway.

- Ethanol + NADP+ <-> Acetaldehyde + H+ + NADPH in the cytosol. Alcohol dehydrogenase (ethanol, NADP) (EC 1.1.1.1, 1.1.1.184, 1.1.1.2), encoded by WP_090079168.1 or WP_090079467.1.
- D-Glycerate 2-phosphate <-> H2O + Phosphoenolpyruvate in the cytosol. Enolase (EC 4.2.1.11), encoded by WP_090079651.1.
- ADP + H+ + Phosphoenolpyruvate -> ATP + Pyruvate in the cytosol. Pyruvate kinase (EC 2.7.1.40), encoded by WP_090079801.1 or WP_090079806.1.
- CoA + NAD+ + Pyruvate -> Acetyl-CoA + CO2 + NADH in the cytosol. Pyruvate dehydrogenase (EC 2.3.1.12), encoded by WP_090079033.1 and WP_090079034.1 and WP_090079196.1 and WP_090082490.1.
- CoA + Pyruvate + 2 Oxidized ferredoxin -> Acetyl-CoA + CO2 + H+ + 2 Reduced ferredoxin in the cytosol. Pyruvate-ferredoxin oxidoreductase (EC 1.2.7.1, 1.2.7.11), encoded by WP_090082110.1.
- D-Glucose 1-phosphate + H2O -> D-Glucose + Phosphate in the periplasm. Glucose-1-phosphatase (EC 3.1.3.10), encoded by WP_090078983.1.
- NAD+ + Dihydrolipolprotein -> H+ + NADH + Lipoylprotein in the cytosol. Glycine-cleavage complex (EC 1.8.1.4), encoded by WP_090079196.1 or WP_090080763.1.
- ATP + D-Glucose -> ADP + D-Glucose 6-phosphate + H+ in the cytosol. Hexokinase (D-glucose:ATP) (EC 2.7.1.2), encoded by WP_090079607.1 or WP_090080799.1 or WP_090081841.1.
- D-Glucose 6-phosphate <-> D-Fructose 6-phosphate in the cytosol. Glucose-6-phosphate isomerase (EC 5.3.1.9), encoded by WP_090081231.1.
- ATP + D-Fructose 6-phosphate -> ADP + D-Fructose 1,6-bisphosphate + H+ in the cytosol. Phosphofructokinase (EC 2.7.1.11), encoded by WP_090079527.1.
- D-Fructose 1,6-bisphosphate <-> Dihydroxyacetone phosphate + Glyceraldehyde 3-phosphate in the cytosol. Fructose-bisphosphate aldolase (EC 4.1.2.13), encoded by WP_090080576.1.
- Dihydroxyacetone phosphate <-> Glyceraldehyde 3-phosphate in the cytosol. Triose-phosphate isomerase (EC 5.3.1.1), encoded by WP_090078323.1 or WP_090080357.1.
- Glyceraldehyde 3-phosphate + NAD+ + Phosphate <-> 3-Phospho-D-glyceroyl phosphate + H+ + NADH in the cytosol. Glyceraldehyde-3-phosphate dehydrogenase (EC 1.2.1.59), encoded by WP_090079528.1.
- 3-Phospho-D-glycerate + ATP <-> 3-Phospho-D-glyceroyl phosphate + ADP in the cytosol. Phosphoglycerate kinase (EC 2.7.2.3), encoded by WP_090080357.1.
- D-Fructose 1,6-bisphosphate + H2O -> D-Fructose 6-phosphate + Phosphate in the cytosol. Fructose-bisphosphatase (EC 3.1.3.11), encoded by WP_090079427.1.
- D-Glycerate 2-phosphate <-> 3-Phospho-D-glycerate in the cytosol. Phosphoglycerate mutase (EC 5.4.2.12), encoded by WP_090078750.1 or WP_090079237.1.
- Glycogen -> Branching glycogen in the cytosol. 1,4-alpha-glucan branching enzyme (glycogen -> bglycogen) (EC 2.4.1.18), encoded by WP_090078985.1.
- Branching glycogen -> Glycogen in the cytosol. Glycogen debranching enzyme (bglycogen -> glycogen) (EC 2.4.1.18), no gene assigned.
- Glycogen + Phosphate -> D-Glucose 1-phosphate in the cytosol. Glycogen phosphorylase, encoded by WP_090078985.1 or WP_090079223.1.
- ATP + D-Glucose 1-phosphate + H+ -> ADPglucose + Diphosphate in the cytosol. Glucose-1-phosphate adenylyltransferase (EC 2.7.7.27), encoded by WP_090078983.1.
- ADPglucose -> ADP + Glycogen + H+ in the cytosol. Glycogen synthase (ADPGlc) (EC 2.4.1.21), encoded by WP_090078984.1 or WP_090079850.1.